# Predicted complex AIG1-MFAP3L-OPRL1
Organism: Homo sapiens
Complex Portal accession: CPX-23142

Components:
1. MFAP3L (Microfibrillar-associated protein 3-like, UniProt O75121)
2. OPRL1 (Nociceptin receptor, UniProt P41146)
3. AIG1 (Androgen-induced gene 1 protein, UniProt Q9NVV5)

hu.MAP: huMAP3_03057.1
Evidence: machine learning method evidence used in automatic assertion (ECO:0008004)